Gut microbiome atlas model msp_1834: Pyrimidine metabolism
Organism: unclassified Prevotellaceae (metagenomic species pangenome msp_1834)
47 reactions.
The model file names no subsystems; reactions are grouped by the subsystem or pathway that their identifiers have in BiGG, VMH, KEGG or MetaCyc, so a group may be only a fragment of its pathway.

1. rxn00107, EC 2.7.4.6
   ATP + 2'-Deoxy-5-hydroxymethylcytidine-5'-diphosphate <=> ADP + 2'-Deoxy-5-hydroxymethylcytidine-5'-triphosphate  (cytosol)

2. ATP:nucleoside-diphosphate phosphatransferase (rxn00117), EC 2.7.4.6
   ATP + UDP <=> ADP + UTP  (cytosol)

3. UTP:cytidine 5'-phosphotransferase (rxn00368), EC 2.7.1.48
   UTP + Cytidine => UDP + CMP  (cytosol)

4. UTP:ammonia ligase(ADP-forming) (rxn00410), EC 6.3.4.2
   ATP + NH3 + UTP <=> ADP + Phosphate + CTP + 2 H+  (cytosol)

5. ATP:nucleoside-diphosphate phosphatransferase (rxn00409), EC 2.7.4.6
   ATP + CDP <=> ADP + CTP  (cytosol)

6. UTP:ammonia ligase(ADP-forming) (rxn00412), EC 6.3.4.2
   H2O + ATP + L-Glutamine + UTP => ADP + Phosphate + L-Glutamate + CTP + 2 H+  (cytosol)

7. UTP:uridine 5'-phosphotransferase (rxn00712), EC 2.7.1.48
   UTP + Uridine => UDP + UMP  (cytosol)

8. ATP:nucleoside-phosphate phosphotransferase (rxn00119), EC 2.7.4.4, 2.7.4.14, 2.7.4.22, 2.7.4.-
   ATP + UMP <=> ADP + UDP  (cytosol)

9. Uridine 5'-monophosphate phosphohydrolase (rxn00708), EC 3.1.3.5, 3.1.3.5
   H2O + UMP => Phosphate + H+ + Uridine  (cytosol)

10. ATP:uridine 5'-phosphotransferase (rxn00709), EC 2.7.1.48
   ATP + Uridine => ADP + UMP  (cytosol)

11. Orotidine-5'-phosphate carboxy-lyase (rxn00710), EC 4.1.1.23
   H+ + Orotidylic acid <=> CO2 + UMP  (cytosol)

12. GTP:uridine 5'-phosphotransferase (rxn00713), EC 2.7.1.48
   GTP + Uridine => GDP + UMP  (cytosol)

13. ITP:uridine 5'-phosphotransferase (rxn00715), EC 2.7.1.48
   ITP + Uridine => IDP + UMP  (cytosol)

14. Uridine:orthophosphate ribosyltransferase (rxn01366), EC 2.4.2.2, 2.4.2.3
   Phosphate + H+ + Uridine <=> Uracil + Ribose 1-phosphate  (cytosol)

15. UMP:pyrophosphate phosphoribosyltransferase (rxn00711), EC 2.4.2.9
   Uracil + PRPP => PPi + UMP  (cytosol)

16. deoxyuridine:orthophosphate 2-deoxy-D-ribosyltransferase (rxn01799), EC 2.4.2.1, 2.4.2.4, 2.4.2.23, 2.4.2.2
   Phosphate + H+ + Deoxyuridine <=> Uracil + deoxyribose-1-phosphate  (cytosol)

17. dGTP:uridine 5'-phosphotransferase (rxn01370), EC 2.7.1.48
   dGTP + Uridine => UMP + dGDP  (cytosol)

18. dUTP:uridine 5'-phosphotransferase (rxn01679), EC 2.7.1.48
   Uridine + dUTP => UMP + dUDP  (cytosol)

19. ATP:nucleoside-diphosphate phosphatransferase (rxn01678), EC 2.7.4.6
   ATP + dUDP <=> ADP + dUTP  (cytosol)

20. dUTP nucleotidohydrolase (rxn01519), EC 3.6.1.19, 3.6.1.23
   H2O + dUTP => PPi + dUMP  (cytosol)

21. 5'-nucleotidase (dUMP) (rxn01521), EC 3.1.3.5, 3.1.3.5
   H2O + dUMP => Phosphate + H+ + Deoxyuridine  (cytosol)

22. ATP:deoxyuridine 5'-phosphotransferase (rxn01518), EC 2.7.1.21
   ATP + Deoxyuridine => ADP + dUMP  (cytosol)

23. dUTP:cytidine 5'-phosphotransferase (rxn01706), EC 2.7.1.48
   dUTP + Cytidine => CMP + dUDP  (cytosol)

24. Ribonucleotide reductase: UTP (rxn05236), EC 1.17.4.2
   UTP + trdrd => H2O + dUTP + trdox  (cytosol)

25. Cytidine-5'-monophosphate phosphoribo(deoxyribo)hydrolase (rxn00362), EC 3.2.2.10
   H2O + CMP <=> ribose-5-phosphate + Cytosine  (cytosol)

26. Cytidine-5'-monophosphate phosphohydrolase (rxn00363), EC 3.1.3.5, 3.1.3.5
   H2O + CMP => Phosphate + H+ + Cytidine  (cytosol)

27. ATP:cytidine 5'-phosphotransferase (rxn00365), EC 2.7.1.48
   ATP + Cytidine => ADP + CMP  (cytosol)

28. GTP:cytidine 5'-phosphotransferase (rxn00369), EC 2.7.1.48
   GTP + Cytidine => GDP + CMP  (cytosol)

29. ITP:cytidine 5'-phosphotransferase (rxn00707), EC 2.7.1.48
   ITP + Cytidine => CMP + IDP  (cytosol)

30. Cytidine aminohydrolase (rxn01368), EC 3.5.4.5
   H2O + H+ + Cytidine => NH3 + Uridine  (cytosol)

31. dGTP:cytidine 5'-phosphotransferase (rxn01510), EC 2.7.1.48
   dGTP + Cytidine => CMP + dGDP  (cytosol)

32. ATP:CMP phosphotransferase (rxn00364), EC 2.7.4.14
   ATP + CMP <=> ADP + CDP  (cytosol)

33. Carbon-dioxide:L-glutamine amido-ligase (ADP-forming, (rxn00414), EC 6.3.5.5
   H2O + 2 ATP + L-Glutamine + H2CO3 => 2 ADP + Phosphate + L-Glutamate + H+ + Carbamoylphosphate  (cytosol)

34. Carbamoyl-phosphate:L-aspartate carbamoyltransferase (rxn01018), EC 2.1.3.2
   L-Aspartate + Carbamoylphosphate => Phosphate + 2 H+ + N-Carbamoyl-L-aspartate  (cytosol)

35. (S)-Dihydroorotate amidohydrolase (rxn01465), EC 3.5.2.3
   H2O + S-Dihydroorotate <=> H+ + N-Carbamoyl-L-aspartate  (cytosol)

36. N-Carbamoyl-beta-alanine amidohydrolase (rxn00654), EC 3.5.1.6
   H2O + 2 H+ + 3-Ureidopropanoate => CO2 + NH3 + beta-Alanine  (cytosol)

37. (S)-Dihydroorotate:(acceptor) oxidoreductase (rxn01361), EC 1.3.1.14, 1.3.99.11, 1.3.3.2
   NADH + H+ + Orotate => NAD + S-Dihydroorotate  (cytosol)

38. Orotidine-5'-phosphate:pyrophosphate phosphoribosyltransferase (rxn01362), EC 2.4.2.10
   PRPP + Orotate => PPi + Orotidylic acid  (cytosol)

39. ATP:dTMP phosphotransferase (rxn01513), EC 2.7.4.12, 2.7.4.9
   ATP + dTMP <=> ADP + dTDP  (cytosol)

40. Deoxycytidine aminohydrolase (rxn01800), EC 3.5.4.14, 3.5.4.5
   H2O + H+ + Deoxycytidine => NH3 + Deoxyuridine  (cytosol)

41. 2',3'-Cyclic UMP 3'-nucleotidohydrolase (rxn02522), EC 3.1.4.16
   H2O + 2',3'-Cyclic UMP => 3'-UMP  (cytosol)

42. Uridine 3'-monophosphate phosphohydrolase (rxn01367), EC 3.1.3.6
   H2O + 3'-UMP => Phosphate + H+ + Uridine  (cytosol)

43. 2',3'-Cyclic CMP 3'-nucleotidohydrolase (rxn02762), EC 3.1.4.16
   H2O + 2',3'-Cyclic CMP => 3'-CMP  (cytosol)

44. Cytidine 3'-phosphate phosphohydrolase (rxn01704), EC 3.1.3.6
   H2O + 3'-CMP => Phosphate + H+ + Cytidine  (cytosol)

45. 3-Ureidoisobutyrate amidohydrolase (rxn03188), EC 3.5.1.6
   H2O + 2 H+ + 3-Ureidoisobutyrate => CO2 + NH3 + 3-Aminoisobutanoate  (cytosol)

46. TRDR (rxn05289), EC 1.6.4.5, 1.8.1.9
   NADP + trdrd => NADPH + H+ + trdox  (cytosol)

47. 2'-Deoxyuridine 5'-diphosphate:oxidized-thioredoxin (rxn06075), EC 1.17.4.1
   UDP + trdrd => H2O + dUDP + trdox  (cytosol)